MapMan bin: Protein biosynthesis > organelle machinery > plastidial ribosome > plastidial ribosome-associated proteins > hibernation-promoting factor (PSRP1)
Species: Setaria italica
Database: MapMan bin assignment (PLAZA 5.0)
Identifier: 17.7.2.3.1
Parent bin: Protein biosynthesis > organelle machinery > plastidial ribosome > plastidial ribosome-associated proteins

Genes assigned to this bin (1):
- Seita.9G004600
